Organism: Sparus aurata. Proteins placed by automatic annotation (unreviewed entries).

Other members. Genes: pcyt2 (A0A671TJE2), PCYT2 (A0A671YRD5)

Pathway: phosphatidylethanolamine biosynthesis (phospholipid metabolism) in Sparus aurata.
